AGORA2 Brevibacillus agri BAB 2500: Unassigned
Organism: Brevibacillus agri BAB 2500
5 reactions and 3 genes.

reaction | equation | compartment | EC | gene rule | PMID
r0318i: Propanoate:CoA ligase (AMP-forming) irreversible | ATP + H+ + Propionate → Propinol adenylate + Diphosphate | cytosol | - | g.25856.CDS.701 | -
r0220: Propinol Adenylate:Coa Ligase (AMP-Forming) Ec:6.2.1.17 Ec:6.2.1.1 | Propinol adenylate + CoA ⇌ AMP + H+ + Propanoyl-CoA | cytosol | 6.2.1.17 | g.25856.CDS.701 | -
r0339: ATP:(R)-Glycerate 3-Phosphotransferase Ec:2.7.1.31 | ATP + D-glycerate → 3-Phospho-D-glycerate + ADP + H+ | cytosol | 2.7.1.31 | g.25856.CDS.3236 | -
r0422: Isocitrate:NADP+ Oxidoreductase (Decarboxylating) Ec:1.1.1.42 | Isocitrate + NADP+ ⇌ oxalatosuccinate(3-) + H+ + NADPH | cytosol | 1.1.1.42 | g.25856.CDS.4394 | -
r0082: Oxalosuccinate:NADP+ Oxidoreductase (Decarboxylating) Ec:1.1.1.42 | oxalatosuccinate(3-) + H+ → 2-Oxoglutarate + CO2 | cytosol | 1.1.1.42 | g.25856.CDS.4394 | -

Genes: g.25856.CDS.4394, g.25856.CDS.701, g.25856.CDS.3236